One subsystem of MMR (Mouse-GEM), a genome-scale metabolic model of Mus musculus: 28 reactions and 30 genes.

reaction | equation | compartment | EC | gene rule | PMID
HMR_1568 | acetaldehyde + H2O + NAD+ → acetate + H+ + NADH | cytosol | 1.2.1.4, 1.2.1.5 | Aldh1a3 or Aldh3a1 or Aldh3b1 or Aldh3b2 | -
HMR_8511 | (R)-S-lactoylglutathione + H2O → D-lactate + GSH | mitochondria | 3.1.2.6 | Hagh or Haghl | -
HMR_4087 | malate + NAD+ → CO2 + H+ + NADH + pyruvate | mitochondria | 1.1.1.38, 1.1.1.39 | Me2 | -
HMR_4143 | ATP + H+ + HCO3- + pyruvate → ADP + OAA + Pi | mitochondria | 6.4.1.1 | Pcx | -
HMR_4089 | malate + NADP+ → CO2 + H+ + NADPH + pyruvate | cytosol | 1.1.1.40 | Me1 | -
HMR_4091 | malate + NADP+ → CO2 + H+ + NADPH + pyruvate | mitochondria | 1.1.1.40 | Me3 | -
HMR_4093 | acetyl-CoA + H2O → acetate + CoA | cytosol | 3.1.2.1 | Acot12 | -
HMR_4095 | acetyl-CoA + H2O → acetate + CoA | mitochondria | 3.1.2.1 | Acot12 | -
HMR_8498 | acetone + H+ + NADPH + O2 → H2O + hydroxyacetone + NADP+ | cytosol | 1.14.13.- | Cyp2e1 | -
HMR_8499 | H+ + hydroxyacetone + NADPH + O2 → 2 H2O + methylglyoxal + NADP+ | cytosol | 1.14.13.- | Cyp2e1 | -
HMR_3853 | GSH + methylglyoxal → (R)-S-lactoylglutathione | cytosol | 4.4.1.5 | Glo1 or Glod4 | -
HMR_3857 | (R)-S-lactoylglutathione + H2O → D-lactate + GSH | cytosol | 3.1.2.6 | Hagh or Haghl | -
(R)-Lactate:Ferricytochrome-C 2-Oxidoreductase | D-lactate [cytosol] + 2 ferricytochrome C [mitochondria] → 2 ferrocytochrome C [mitochondria] + 2 H+ [cytosol] + pyruvate [cytosol] | several | 1.1.2.4 | Ldhd | -
HMR_8512 | D-lactate + NAD+ → H+ + NADH + pyruvate | cytosol | 1.1.2.4 | Ldhd | -
HMR_8502 | D-lactaldehyde + GSH + NAD+ → (R)-S-lactoylglutathione + H+ + NADH | cytosol | 1.1.1.1 | Adh1 or Adh4 or Adh5 or Adh6a or Adh7 | -
HMR_3854 | H+ + methylglyoxal + NADH → lactaldehyde + NAD+ | cytosol | 1.1.1.21 | Akr1b1 [Akr1b3] or Akr1b8 | -
Propane-1, 2-Diol:NAD+ 1-Oxidoreductase | H+ + lactaldehyde + NADPH → NADP+ + propane-1,2-diol | cytosol | 1.1.1.21 | Akr1b1 [Akr1b3] or Akr1b8 | -
HMR_8507 | NAD+ + propane-1,2-diol → D-lactaldehyde + H+ + NADH | cytosol | 1.1.1.1 | Adh1 or Adh4 or Adh5 or Adh6a or Adh7 | -
HMR_8504 | D-lactaldehyde + H2O + NAD+ → D-lactate + H+ + NADH | cytosol | 1.2.1.3 | Aldh1b1 or Aldh2 or Aldh3a2 or Aldh7a1 or Aldh9a1 | -
HMR_8509 | D-lactaldehyde + H+ + NADPH → NADP+ + propane-1,2-diol | cytosol | 1.1.1.21, 1.1.1.2 | Akr1a1 or Akr1b1 [Akr1b3] or Akr7a5 | -
HMR_8508 | NAD+ + propane-1,2-diol → H+ + lactaldehyde + NADH | cytosol | 1.1.1.1 | Adh1 or Adh4 or Adh5 or Adh6a or Adh7 | -
HMR_8503 | H2O + lactaldehyde + NAD+ → H+ + L-lactate + NADH | cytosol | 1.2.1.4, 1.2.1.5 | Aldh1a3 or Aldh3a1 or Aldh3a2 or Aldh3b1 or Aldh3b2 or Aldh7a1 or Aldh9a1 | -
HMR_8497 | H+ + methylglyoxal + NADPH → hydroxyacetone + NADP+ | cytosol | 1.1.1.21, 1.1.1.2 | Akr1a1 or Akr1b1 [Akr1b3] or Akr7a5 | -
HMR_8500 | H+ + hydroxyacetone + NADPH → NADP+ + propane-1,2-diol | cytosol | 1.1.1.21, 1.1.1.2 | Akr1a1 or Akr1b1 [Akr1b3] or Akr7a5 | -
HMR_8501 | H+ + methylglyoxal + NADPH → D-lactaldehyde + NADP+ | cytosol | 1.1.1.79, 1.1.1.81 | Grhpr | -
HMR_8506 | H2O + lactaldehyde + NAD+ → H+ + L-lactate + NADH | mitochondria | 1.2.1.3 | Aldh1b1 or Aldh2 or Aldh3a2 or Aldh7a1 or Aldh9a1 | -
HMR_8516 | DHAP → methylglyoxal + Pi | cytosol | 4.2.3.3 | - | -
HMR_8517 | GAP → methylglyoxal + Pi | cytosol | 4.2.3.3 | - | -

Genes: Aldh1a3, Aldh3a1, Aldh3b1, Aldh3b2, Glo1, Glod4, Akr1b1, Akr1b8, Hagh, Haghl, Ldhd, Me2, Me1, Me3, Acot12, Pcx, Akr1a1, Akr7a5, Cyp2e1, Grhpr, Adh1, Adh4, Adh5, Adh6a, Adh7, Aldh3a2, Aldh7a1, Aldh9a1, Aldh1b1, Aldh2

Subsystem: Pyruvate metabolism